Pathway: Non-homologous end-joining - Aspergillus oryzae
KEGG pathway aor03450
Organism: Aspergillus oryzae (Eukaryotes > Fungi > Ascomycetes > Eurotiomycetes)
Derived from the reference map by orthology, which does not show that the pathway is active here.
Class: Genetic Information Processing > Replication and repair

Genes
- unnamed protein product (AO090003000880): predicted protein [K10887; EC 3.1.-.-]
- unnamed protein product (AO090102000355): predicted protein [K10777; EC 6.5.1.1]
- unnamed protein product (AO090120000322): ATP-dependent DNA ligase IV [K10777; EC 6.5.1.1]
- unnamed protein product (AO090009000296): DNA repair protein RAD50, ABC-type ATPase/SMC superfamily [K10866; EC 3.6.-.-]
- unnamed protein product (AO090023000471): DNA repair exonuclease MRE11 [K10865]
- unnamed protein product (AO090011000816): DNA polymerase IV (family X) [K10981; EC 2.7.7.7]
- unnamed protein product (AO090038000378): DNA polymerase IV (family X) [K10981; EC 2.7.7.7]
- unnamed protein product (AO090020000077): 5'-3' exonuclease [K04799; EC 3.1.-.-]
